# Axon guidance - Oryx dammah (scimitar-horned oryx)
KEGG pathway oda04360
Organism: Oryx dammah (scimitar-horned oryx) (Eukaryotes > Animals > Mammals > Artiodactyla)
Projected from a reference pathway through KEGG orthologs, so not all of it need apply to this organism.
Class: Organismal Systems > Development and regeneration

## Interactions and regulation (reference wiring, genes placed by orthology)
  NTNG1 binds LRRC4C.
  NTN1 activates DCC and the complex of DCC + UNC5C group (UNC5C, UNC5A, UNC5B, UNC5D).
  DCC activates PLCG1/PLCG2.
  DCC activates PTK2 by phosphorylation.
  DCC binds NCK1.
  NCK1 binds PAK1 group (PAK1, PAK2, PAK3, PAK4, PAK5, 120853219 [PAK6]).
  PTK2 activates FYN and SRC.
  SRC activates RAC1 group (RAC1, RAC3, 120858556 [RAC2], 120861180 [RAC2]) and CDC42.
  CDC42 activates PAK1 group and ABLIM2/ABLIM3/ABLIM1.
  RAC1 group activates PAK1 group and ABLIM2/ABLIM3/ABLIM1.
  FYN activates RAC1 group and CDC42.
  FYN inhibits RHOA.
  RHOA activates ROCK1/ROCK2.
  PLCG1/PLCG2 indirectly activates Calcium cation.
  Calcium cation activates PPP3CA group (PPP3CA, PPP3CB, PPP3CC, PPP3R1, PPP3R2).
  PPP3CA group activates NFATC2/NFATC3/NFATC4 by dephosphorylation.
  NTNG2 binds LRRC4.
  RGMA activates NEO1.
  NEO1 activates PTK2.
  NEO1 binds ARHGEF12.
  PTK2 indirectly activates RHOA.
  ROCK1/ROCK2 activates MYL9/120881095 [MYL12]/120881096 [MYL12] by phosphorylation.
  PTK2 activates DCC and UNC5C group by phosphorylation.
  UNC5C group binds PTPN11/120880615 [PTPN11].
  SRC activates DCC and UNC5C group by phosphorylation.
  EFNA3 group (EFNA3, EFNA1, EFNA4, EFNA5, EFNA2) activates RASA1, FYN and EPHA1 group (EPHA1, EPHA2, EPHA3, EPHA4, EPHA7, EPHA8, 120882056 [EPHA3], 120861595 [EPHA5], 120853062 [EPHA6]).
  EPHA1 group activates ABL1, RASA1 and NGEF.
  NGEF activates RHOA.
  NGEF inhibits RAC1 group and CDC42.
  RASA1 inhibits HRAS/KRAS/NRAS.
  HRAS/KRAS/NRAS indirectly activates MAPK1/MAPK3/120882996 [ERK].
  ABL1 activates ENAH.
  EFNB3/EFNB1/EFNB2 activates NCK2 and EPHB1 group (EPHB1, EPHB2, EPHB3, EPHB4, EPHB6).
  EFNB3/EFNB1/EFNB2 binds RGS3.
  RGS3 inhibits GNAI3/GNAI2/GNAI1.
  NCK2 activates PTK2.
  EPHB1 group activates ABL1, RASA1 and NGEF.
  CXCL12 activates CXCR4.
  CXCR4 activates GNAI3/GNAI2/GNAI1.
  SLIT1 activates ROBO2 and ROBO1.
  ROBO1 activates SRGAP1/SRGAP3/SRGAP2 and the complex of NCK2 + PAK1 group.
  The complex of NCK2 + PAK1 group activates RAC1 group.
  SRGAP1/SRGAP3/SRGAP2 inhibits CDC42.
  ROBO2 activates SRGAP1/SRGAP3/SRGAP2 and the complex of NCK2 + PAK1 group.
  SLIT2 activates ROBO2 and ROBO1.
  ROBO3 inhibits ROBO1.
  ABL1 activates ENAH, ROBO2 and ROBO1 by phosphorylation.
  PAK1 group binds NCK2.
  SEMA3F group (SEMA3F, SEMA3B, SEMA3G, SEMA3D, SEMA3A, SEMA3E, SEMA3C) activates NRP1.
  L1CAM activates NRP1.
  FES activates PLXNA1 group (PLXNA1, PLXNA4, PLXNA2, PLXNA3) and DPYSL2/120860294 [DPYSL2] by phosphorylation.
  PLXNA1 group activates RAC1 group.
  PLXNA1 group binds NRP1.
  PAK1 group activates LIMK1/LIMK2 by phosphorylation.
  LIMK1/LIMK2 inhibits CFL1/CFL2 by phosphorylation.
  FYN activates PLXNA1 group and CDK5 by phosphorylation.
  CDK5 activates DPYSL2/120860294 [DPYSL2] by phosphorylation.
  RHOD binds PLXNA1 group.
  GSK3B activates DPYSL2/120860294 [DPYSL2] by phosphorylation.
  SEMA4F group (SEMA4F, SEMA4A, SEMA4D, SEMA4G, SEMA4B, SEMA4C) activates PLXNB2/PLXNB1/PLXNB3.
  PLXNB2/PLXNB1/PLXNB3 inhibits RAC1 group and RRAS.
  PLXNB2/PLXNB1/PLXNB3 binds MET and ARHGEF12.
  RRAS activates RHOA.
  RHOA indirectly activates RAF1.
  ARHGEF12 activates RHOA.
  SEMA7A activates PLXNC1 and ITGB1.
  ITGB1 indirectly activates PTK2.
  PTK2 indirectly activates MAPK1/MAPK3/120882996 [ERK].
  SHH activates PTCH1 and BOC.
  PTCH1 activates SMO.
  SMO activates PRKCA.
  SMO indirectly activates Calcium cation.
  Calcium cation activates PRKCA.
  PRKCA activates ILK by phosphorylation.
  BOC activates SMO.
  SMO indirectly activates FYN/SRC by phosphorylation.
  WNT5B/WNT5A activates FZD3 and RYK.
  RYK indirectly activates Calcium cation.
  Calcium cation activates CAMK2D group (CAMK2D, CAMK2A, CAMK2G, CAMK2B).
  FZD3 indirectly activates Calcium cation.
  WNT4 activates FZD3.
  FZD3 indirectly activates PIK3CB group (PIK3CB, PIK3CA, PIK3CD, PIK3R2, PIK3R1, 120856226 [PIK3R1_2_3]).
  PIK3CB group indirectly activates PDPK1.
  PDPK1 indirectly activates the complex of PRKCZ + PARD6B/PARD6A/PARD6G + PARD3.
  The complex of PRKCZ + PARD6B/PARD6A/PARD6G + PARD3 inhibits GSK3B by phosphorylation.
  The complex of BMP7 + GDF7 activates the complex of BMPR1B + BMPR2.
  The complex of BMPR1B + BMPR2 activates LIMK1.
  LIMK1 inhibits CFL1/CFL2 by phosphorylation.
  TRPC1 group (TRPC1, TRPC3, TRPC4, TRPC5, TRPC6) activates BMPR2.
  PPP3CA group activates SSH2/SSH1/SSH3.
  SSH2/SSH1/SSH3 activates CFL1/CFL2 by dephosphorylation.
  PARD3 binds the complex of PRKCZ + PARD6B/PARD6A/PARD6G.

## Genes
  WNT4 (120854508): protein Wnt-4 [K00408]
  WNT5B (120857844): protein Wnt-5b [K00444]
  WNT5A (120867939): protein Wnt-5a [K00444]
  PIK3CB (120857849): phosphatidylinositol 4,5-bisphosphate 3-kinase catalytic subunit beta isoform [K00922; EC 2.7.1.153]
  PIK3CA (120871400): phosphatidylinositol 4,5-bisphosphate 3-kinase catalytic subunit alpha isoform [K00922; EC 2.7.1.153]
  PIK3CD (120880186): phosphatidylinositol 4,5-bisphosphate 3-kinase catalytic subunit delta isoform isoform X1 [K00922; EC 2.7.1.153]
  PLCG1 (120869330): 1-phosphatidylinositol 4,5-bisphosphate phosphodiesterase gamma-1 isoform X1 [K01116; EC 3.1.4.11]
  CDK5 (120877914): cyclin-dependent-like kinase 5 [K02090; EC 2.7.11.22]
  FZD3 (120860622): frizzled-3 [K02329]
  120856226: phosphatidylinositol 3-kinase regulatory subunit gamma [K02649]
  PIK3R2 (120864210): phosphatidylinositol 3-kinase regulatory subunit beta isoform X1 [K02649]
  PIK3R1 (120879604): phosphatidylinositol 3-kinase regulatory subunit alpha isoform X1 [K02649]
  PRKCA (120866588): protein kinase C alpha type isoform X1 [K02677; EC 2.7.11.13]
  HRAS (120874214): GTPase HRas isoform X1 [K02833]
  GSK3B (120871233): glycogen synthase kinase-3 beta isoform X1 [K03083; EC 2.7.11.26]
  CXCR4 (120854493): C-X-C chemokine receptor type 4 [K04189]
  PARD3 (120869241): partitioning defective 3 homolog isoform X1 [K04237]
  PPP3CA (120861873): serine/threonine-protein phosphatase 2B catalytic subunit alpha isoform isoform X1 [K04348; EC 3.1.3.16]
  PPP3CB (120865288): serine/threonine-protein phosphatase 2B catalytic subunit beta isoform isoform X1 [K04348; EC 3.1.3.16]
  PPP3CC (120865483): serine/threonine-protein phosphatase 2B catalytic subunit gamma isoform isoform X1 [K04348; EC 3.1.3.16]
  RASA1 (120863292): Ras GTPase-activating protein 1 [K04352]
  RAF1 (120868108): RAF proto-oncogene serine/threonine-protein kinase isoform X1 [K04366; EC 2.7.11.1]
  MAPK1 (120871418): mitogen-activated protein kinase 1 [K04371; EC 2.7.11.24]
  MAPK3 (120876943): mitogen-activated protein kinase 3 [K04371; EC 2.7.11.24]
  120882996: mitogen-activated protein kinase 1-like [K04371; EC 2.7.11.24]
  RAC1 (120856144): ras-related C3 botulinum toxin substrate 1 [K04392]
  CDC42 (120855017): cell division control protein 42 homolog isoform X1 [K04393]
  PAK1 (120874285): serine/threonine-protein kinase PAK 1 [K04409; EC 2.7.11.1]
  PAK2 (120870187): serine\/threonine-protein kinase PAK 2 [K04410; EC 2.7.11.1]
  RHOA (120868267): transforming protein RhoA [K04513]
  ROCK1 (120881120): rho-associated protein kinase 1 [K04514; EC 2.7.11.39]
  CAMK2D (120861703): calcium/calmodulin-dependent protein kinase type II subunit delta isoform X1 [K04515; EC 2.7.11.17]
  CAMK2A (120863412): calcium/calmodulin-dependent protein kinase type II subunit alpha isoform X1 [K04515; EC 2.7.11.17]
  CAMK2G (120865286): calcium/calmodulin-dependent protein kinase type II subunit gamma isoform X1 [K04515; EC 2.7.11.17]
  CAMK2B (120877497): calcium/calmodulin-dependent protein kinase type II subunit beta isoform X1 [K04515; EC 2.7.11.17]
  GNAI3 (120856729): guanine nucleotide-binding protein G(i) subunit alpha-3 [K04630]
  GNAI2 (120868293): guanine nucleotide-binding protein G(i) subunit alpha-2 [K04630]
  GNAI1 (120878127): guanine nucleotide-binding protein G(i) subunit alpha-1 [K04630]
  BMPR2 (120854606): bone morphogenetic protein receptor type-2 [K04671; EC 2.7.11.30]
  TRPC1 (120858210): short transient receptor potential channel 1 isoform X1 [K04964]
  TRPC3 (120870989): short transient receptor potential channel 3 isoform X1 [K04966]
  TRPC4 (120883101): short transient receptor potential channel 4 [K04967]
  TRPC5 (120881402): short transient receptor potential channel 5 [K04968]
  TRPC6 (120876171): short transient receptor potential channel 6 [K04969]
  MET (120878210): hepatocyte growth factor receptor isoform X1 [K05099; EC 2.7.10.1]
  EPHA1 (120877706): ephrin type-A receptor 1 [K05102; EC 2.7.10.1]
  EPHA2 (120854943): ephrin type-A receptor 2 isoform X1 [K05103; EC 2.7.10.1]
  EPHA3 (120853149): ephrin type-A receptor 3 [K05104; EC 2.7.10.1]
  120882056: ephrin type-A receptor 3-like [K05104; EC 2.7.10.1]
  EPHA4 (120854319): ephrin type-A receptor 4 isoform X1 [K05105; EC 2.7.10.1]
  120861595: ephrin type-A receptor 5 [K05106; EC 2.7.10.1]
  120853062: ephrin type-A receptor 6 [K05107; EC 2.7.10.1]
  EPHA7 (120862709): ephrin type-A receptor 7 isoform X1 [K05108; EC 2.7.10.1]
  EPHA8 (120855020): ephrin type-A receptor 8 [K05109; EC 2.7.10.1]
  EPHB1 (120857505): ephrin type-B receptor 1 [K05110; EC 2.7.10.1]
  EPHB2 (120855023): ephrin type-B receptor 2 isoform X1 [K05111; EC 2.7.10.1]
  EPHB3 (120872167): ephrin type-B receptor 3 [K05112; EC 2.7.10.1]
  EPHB4 (120879094): ephrin type-B receptor 4 [K05113; EC 2.7.10.1]
  EPHB6 (120877686): ephrin type-B receptor 6 [K05114; EC 2.7.10.1]
  RYK (120857368): tyrosine-protein kinase RYK [K05128; EC 2.7.10.1]
  EFNA3 (120855746): ephrin-A [K05462]
  EFNA1 (120855748): ephrin-A [K05462]
  EFNA4 (120855749): ephrin-A [K05462]
  EFNA5 (120863473): ephrin-A [K05462]
  EFNA2 (120863704): ephrin-A [K05462]
  EFNB3 (120866035): ephrin-B3 [K05463]
  EFNB1 (120882030): ephrin-B1 [K05463]
  EFNB2 (120883265): ephrin-B2 [K05463]
  FYN (120862488): tyrosine-protein kinase Fyn isoform X1 [K05703; EC 2.7.10.2]
  SRC (120868632): proto-oncogene tyrosine-protein kinase Src [K05704; EC 2.7.10.2]
  ITGB1 (120869236): integrin beta-1 isoform X1 [K05719]
  PTK2 (120878853): focal adhesion kinase 1 isoform X1 [K05725; EC 2.7.10.2]
  PAK3 (120881393): serine\/threonine-protein kinase PAK 3 isoform X1 [K05733; EC 2.7.11.1]
  PAK4 (120872390): serine\/threonine-protein kinase PAK 4 isoform X1 [K05734; EC 2.7.11.1]
  120853219: serine\/threonine-protein kinase PAK 6 isoform X1 [K05735; EC 2.7.11.1]
  PAK5 (120869190): serine\/threonine-protein kinase PAK 5 [K05736; EC 2.7.11.1]
  LIMK1 (120878292): LIM domain kinase 1 isoform X1 [K05743; EC 2.7.11.1]
  LIMK2 (120871257): LIM domain kinase 2 isoform X1 [K05744; EC 2.7.11.1]
  ENAH (120880350): enabled [K05746]
  CFL1 (120874699): LOW QUALITY PROTEIN: cofilin-1 [K05765]
  CFL2 (120875095): cofilin-2 isoform X1 [K05765]
  SSH2 (120866262): protein phosphatase slingshot [K05766; EC 3.1.3.16, 3.1.3.48]
  SSH1 (120871191): protein phosphatase slingshot [K05766; EC 3.1.3.16, 3.1.3.48]
  SSH3 (120874768): protein phosphatase slingshot [K05766; EC 3.1.3.16, 3.1.3.48]
  PLCG2 (120873247): 1-phosphatidylinositol 4,5-bisphosphate phosphodiesterase gamma-2 [K05859; EC 3.1.4.11]
  PARD6B (120869088): partitioning defective 6 homolog beta [K06093]
  PARD6A (120872726): partitioning defective 6 homolog alpha isoform X1 [K06093]
  PARD6G (120880964): partitioning defective 6 homolog gamma [K06093]
  PTCH1 (120867037): patched 1 [K06225]
  SMO (120877338): smoothened [K06226]
  PPP3R1 (120851376): calcineurin subunit B type 1 [K06268]
  PPP3R2 (120864045): calcineurin subunit B type 2 [K06268]
  ILK (120876543): integrin-linked protein kinase [K06272; EC 2.7.11.1]
  PDPK1 (120873714): 3-phosphoinositide-dependent protein kinase 1 [K06276; EC 2.7.11.1]
  SEMA4F (120851238): semaphorin 4 [K06521]
  SEMA4A (120855701): semaphorin 4 [K06521]
  SEMA4D (120861853): semaphorin 4 [K06521]
  SEMA4G (120873677): semaphorin 4 [K06521]
  SEMA4B (120875588): semaphorin 4 [K06521]
  SEMA4C (120883552): semaphorin 4 [K06521]
  SEMA7A (120875442): semaphorin 7 [K06529]
  L1CAM (120881800): L1 cell adhesion molecule [K06550]
  PLXNC1 (120858367): plexin C [K06572]
  ABL1 (120852101): tyrosine-protein kinase ABL1 isoform X1 [K06619; EC 2.7.10.2]
  NRP1 (120869239): neuropilin 1 [K06724]
  ROBO1 (120853303): roundabout, axon guidance receptor 1 [K06753]
  ROBO2 (120853332): roundabout homolog 2 isoform X1 [K06754]
  ROBO3 (120874417): roundabout, axon guidance receptor 3 [K06755]
  DCC (120880813): deleted in colorectal carcinoma [K06765]
  NEO1 (120853503): neogenin [K06766]
  PLXNA1 (120868441): plexin A [K06820]
  PLXNA4 (120877359): plexin A [K06820]
  PLXNA2 (120880399): plexin A [K06820]
  PLXNA3 (120881799): plexin A [K06820]
  PLXNB2 (120857804): plexin B [K06821]
  PLXNB1 (120868214): plexin B [K06821]
  PLXNB3 (120881594): plexin B [K06821]
  SLIT1 (120873496): slit 1 [K06838]
  SLIT2 (120861971): slit 2 [K06839]
  SEMA3F (120868291): semaphorin 3 [K06840]
  SEMA3B (120868294): semaphorin 3 [K06840]
  SEMA3G (120868359): semaphorin 3 [K06840]
  SEMA3D (120878108): semaphorin 3 [K06840]
  SEMA3A (120878109): semaphorin 3 [K06840]
  SEMA3E (120878111): semaphorin 3 [K06840]
  SEMA3C (120878118): semaphorin 3 [K06840]
  SEMA5B (120870823): semaphorin 5 [K06841]
  SEMA5A (120879488): semaphorin 5 [K06841]
  SEMA6D (120852950): semaphorin 6 [K06842]
  SEMA6C (120855894): semaphorin 6 [K06842]
  SEMA6A (120863887): semaphorin 6 [K06842]
  SEMA6B (120864839): semaphorin 6 [K06842]
  NTN1 (120865990): netrin 1 [K06843]
  NTN3 (120873647): netrin 3 [K06844]
  NTN4 (120857342): netrin 4 [K06845]
  SLIT3 (120879701): slit homolog 3 protein [K06850]
  PTPN11 (120871132): tyrosine-protein phosphatase non-receptor type 11 isoform X1 [K07293; EC 3.1.3.48]
  120880615: tyrosine-protein phosphatase non-receptor type 11-like isoform X1 [K07293; EC 3.1.3.48]
  NCK1 (120857580): NCK adaptor protein 1 [K07365]
  ABLIM2 (120861798): actin-binding LIM protein [K07520]
  ABLIM3 (120863431): actin-binding LIM protein [K07520]
  ABLIM1 (120873918): actin-binding LIM protein [K07520]
  UNC5C (120861561): netrin receptor unc-5 [K07521]
  UNC5A (120864537): netrin receptor unc-5 [K07521]
  UNC5B (120865331): netrin receptor unc-5 [K07521]
  UNC5D (120865640): netrin receptor unc-5 [K07521]
  NTNG1 (120856764): netrin-G1 [K07522]
  LRRC4C (120876894): netrin-G1 ligand [K07523]
  RGS3 (120863471): regulator of G-protein signalling 3 [K07524]
  NGEF (120856461): ephexin-1 isoform X1 [K07525]
  SRGAP1 (120857683): SLIT-ROBO Rho GTPase-activating protein 1 isoform X1 [K07526]
  SRGAP3 (120867686): SLIT-ROBO Rho GTPase-activating protein 3 isoform X1 [K07526]
  SRGAP2 (120879942): SLIT-ROBO Rho GTPase-activating protein 2 isoform X1 [K07526]
  FES (120875587): tyrosine-protein kinase Fes/Fps isoform X1 [K07527; EC 2.7.10.2]
  120860294: dihydropyrimidinase-related protein 2 [K07528]
  DPYSL2 (120865998): dihydropyrimidinase-related protein 2 [K07528]
  RHOD (120874762): Ras homolog gene family, member D [K07530]
  ARHGEF12 (120876326): rho guanine nucleotide exchange factor 12 isoform X1 [K07532]
  KRAS (120858492): GTPase KRas isoform X1 [K07827]
  NRAS (120856043): GTPase NRas [K07828]
  RRAS (120872127): Ras-related protein R-Ras [K07829]
  120858556: ras-related C3 botulinum toxin substrate 2 [K07860]
  120861180: ras-related C3 botulinum toxin substrate 2 [K07860]
  RAC3 (120866883): ras-related C3 botulinum toxin substrate 3 isoform X1 [K07861]
  CXCL12 (120865492): C-X-C motif chemokine 12 [K10031]
  SHH (120877607): sonic hedgehog [K11988]
  MYL9 (120868649): myosin regulatory light polypeptide 9 [K12755]
  120881095: myosin regulatory light polypeptide 9 isoform X1 [K12757]
  120881096: myosin regulatory light chain 12B [K12757]
  BMPR1B (120861921): bone morphogenetic protein receptor type-1B isoform X1 [K13578; EC 2.7.11.30]
  LRRC4 (120877316): netrin-G2 ligand [K16351]
  NTNG2 (120852116): netrin-G2 [K16359]
  BMP7 (120869359): bone morphogenetic protein 7 isoform X1 [K16621]
  NFATC2 (120869072): nuclear factor of activated T-cells, cytoplasmic 2 isoform X1 [K17332]
  NFATC3 (120872701): nuclear factor of activated T-cells, cytoplasmic 3 isoform X1 [K17333]
  NFATC4 (120853486): nuclear factor of activated T-cells, cytoplasmic 4 isoform X1 [K17334]
  ROCK2 (120851858): rho-associated protein kinase 2 isoform X1 [K17388; EC 2.7.11.39]
  PRKCZ (120880614): protein kinase C zeta type isoform X1 [K18952; EC 2.7.11.13]
  NCK2 (120851449): NCK adaptor protein 2 [K19862]
  GDF7 (120851903): growth/differentiation factor 7 [K20013]
  BOC (120851294): brother of CDO [K20020]
  RGMA (120875232): repulsive guidance molecule A [K23096]
